AGORA2 Klebsiella sp OBRC7: Valine, leucine, and isoleucine metabolism
Organism: Klebsiella sp OBRC7
29 reactions and 33 genes.
Reactions are grouped by the subsystem they have in other AGORA2 strains.

- (R)-2,3-Dihydroxy-3-methylpentanoate + NADP+ ⇌ (R)-3-Hydroxy-3-methyl-2-oxopentanoate + H+ + NADPH in the cytoplasm. (R)-2,3-Dihydroxy-3-methylpentanoate:NADP+ oxidoreductase (EC 1.1.1.86), encoded by HMPREF1144_RS32350 or HMPREF1144_RS14095.
- (S)-2-Aceto-2-hydroxybutanoate ⇌ (R)-3-Hydroxy-3-methyl-2-oxopentanoate in the cytoplasm. (S)-2-Aceto-2-hydroxybutanoate isomerase (EC 1.1.1.86, 5.4.99.3), encoded by HMPREF1144_RS14095 or HMPREF1144_RS32350.
- 2 isobutyryl-CoA(4-) + O2 → 2 2-Methylprop-2-enoyl-CoA + 2 H2O in the cytoplasm. acyl-CoA dehydrogenase (Isobutiryl-CoA) (EC 1.3.8.1), encoded by HMPREF1144_RS19425 or HMPREF1144_RS21580.
- (R)-2,3-Dihydroxy-3-methylbutanoate → 3-methyl-2-oxobutanoate + H2O in the cytoplasm. dihydroxy-acid dehydratase (2,3-dihydroxy-3-methylbutanoate) (EC 4.2.1.9), encoded by HMPREF1144_RS14080.
- 3-Carboxy-3-hydroxy-4-methylpentanoate + CoA + H+ ⇌ 3-methyl-2-oxobutanoate + Acetyl-CoA + H2O in the cytoplasm. 3-methyl-2-oxobutanoate synthase (EC 2.3.3.13, 4.1.3.12), encoded by HMPREF1144_RS08950 or HMPREF1144_RS26500.
- 2-Oxoglutarate + L-valine ⇌ 3-methyl-2-oxobutanoate + L-glutamate in the cytoplasm. Valine Transaminase (EC 2.6.1.42, 2.6.1.6), encoded by HMPREF1144_RS14075.
- Pyruvate + L-valine ⇌ 3-methyl-2-oxobutanoate + L-alanine in the cytoplasm. Valine-pyruvate aminotransferase, reversible (EC 2.6.1.66), encoded by HMPREF1144_RS22875.
- 2-Oxoglutarate + L-isoleucine ⇌ 3-methyl-2-oxopentanoate + L-glutamate in the cytoplasm. Isoleucine Transaminase (EC 2.6.1.42), encoded by HMPREF1144_RS14075.
- 3-methyl-2-oxopentanoate + CoA + NAD+ → 2-methylbutanoyl-CoA(4-) + CO2 + NADH in the cytoplasm. 2-oxoisovalerate dehydrogenase (acylating; 3-methyl-2-oxopentanoate) (EC 1.2.1.25), no gene assigned.
- 2 2-methylbutanoyl-CoA(4-) + O2 → 2 2-methylcrotonoyl-CoA(4-) + 2 H2O in the cytoplasm. (S)-2-methylbutanoyl-CoA:oxygen 2,3-oxidoreductase (EC 1.3.8.1), encoded by HMPREF1144_RS19425 or HMPREF1144_RS21580.
- 2-Oxoglutarate + L-leucine ⇌ 4-methyl-2-oxopentanoate + L-glutamate in the cytoplasm. Leucine Transaminase (EC 2.6.1.42, 2.6.1.6, 2.6.1.67), encoded by HMPREF1144_RS14075.
- 4-methyl-2-oxopentanoate + CoA + NAD+ ⇌ CO2 + Isovaleryl-CoA + NADH in the cytoplasm. 2-oxoisovalerate dehydrogenase (acylating; 4-methyl-2-oxopentaoate) (EC 1.2.1.25), no gene assigned.
- (R)-2,3-Dihydroxy-3-methylpentanoate → 3-methyl-2-oxopentanoate + H2O in the cytoplasm. Dihydroxy-acid dehydratase (2,3-dihydroxy-3-methylpentanoate) (EC 4.2.1.9), encoded by HMPREF1144_RS14080.
- 3-hydroxy-2-methylpropanoate + NAD+ → 2-methyl-3-oxopropanoate + H+ + NADH in the cytoplasm. 3 hydroxyisobutyrate dehydrogenase (EC 1.1.1.31), encoded by HMPREF1144_RS09020 or HMPREF1144_RS09305.
- 2-methyl-3-oxopropanoate + CoA + NAD+ → CO2 + NADH + Propanoyl-CoA in the cytoplasm. methylmalonate-semialdehyde dehydrogenase (EC 1.2.1.27), encoded by HMPREF1144_RS07650 or HMPREF1144_RS07445.
- 3-Carboxy-2-hydroxy-4-methylpentanoate + NAD+ ⇌ 3-Carboxy-4-methyl-2-oxopentanoate + H+ + NADH in the cytoplasm. 3-isopropylmalate dehydrogenase (EC 1.1.1.85), encoded by HMPREF1144_RS26495.
- 3-Carboxy-2-hydroxy-4-methylpentanoate ⇌ 2-Isopropylmaleate + H2O in the cytoplasm. 3-isopropylmalate dehydratase (EC 4.2.1.33), encoded by HMPREF1144_RS26485 or HMPREF1144_RS26490 or (HMPREF1144_RS26490 and HMPREF1144_RS26485).
- 2-Isopropylmaleate + H2O ⇌ 3-Carboxy-3-hydroxy-4-methylpentanoate in the cytoplasm. 2-isopropylmalate hydratase (EC 4.2.1.33), encoded by HMPREF1144_RS26485 or HMPREF1144_RS26490 or (HMPREF1144_RS26485 and HMPREF1144_RS26490).
- (R)-2,3-Dihydroxy-3-methylbutanoate + NADP+ ⇌ (S)-2-Acetolactate + H+ + NADPH in the cytoplasm. ketol-acid reductoisomerase (2,3-dihydroxy-3-methylbutanoate) (EC 1.1.1.86), encoded by HMPREF1144_RS32350 or HMPREF1144_RS14095.
- (S)-2-Acetolactate + Thiamine diphosphate ⇌ Hydroxy ethyl Thiamin diphosphate + Pyruvate in the cytoplasm. 2-Acetolactate pyruvate-lyase (carboxylating) (EC 2.2.1.6), encoded by ((HMPREF1144_RS20550 or HMPREF1144_RS14065 or HMPREF1144_RS26515) and (HMPREF1144_RS14070 or HMPREF1144_RS20545 or HMPREF1144_RS26520)) or HMPREF1144_RS05665.
- 2-Oxobutanoate + Hydroxy ethyl Thiamin diphosphate ⇌ (S)-2-Aceto-2-hydroxybutanoate + Thiamine diphosphate in the cytoplasm. (S)-2-Aceto-2-hydroxybutanoate pyruvate-lyase (carboxylating) (EC 2.2.1.6), encoded by (HMPREF1144_RS26520 or HMPREF1144_RS14070 or HMPREF1144_RS20545) and (HMPREF1144_RS26515 or HMPREF1144_RS20550 or HMPREF1144_RS14065).
- H+ + Pyruvate + Thiamine diphosphate → CO2 + Hydroxy ethyl Thiamin diphosphate in the cytoplasm. pyruvatethiamin diphosphate acetaldehydetransferase (EC 2.2.1.6), encoded by HMPREF1144_RS29300 or ((HMPREF1144_RS26520 or HMPREF1144_RS14070 or HMPREF1144_RS20545) and (HMPREF1144_RS14065 or HMPREF1144_RS20550 or HMPREF1144_RS26515)) or HMPREF1144_RS05665 or HMPREF1144_RS26695.
- S-Acetyldihydrolipoamide + Thiamine diphosphate → Hydroxy ethyl Thiamin diphosphate + lipoamide in the cytoplasm. Lipoamide synthase (EC 1.2.4.1), encoded by HMPREF1144_RS26695.
- (S)-2-Acetolactate ⇌ 2-Oxo-3-hydroxyisovalerate in the cytoplasm. (S)-2-Acetolactate isomerase (EC 5.4.99.3, 1.1.1.86), encoded by HMPREF1144_RS14095 or HMPREF1144_RS32350.
- (R)-2,3-Dihydroxy-3-methylbutanoate + NADP+ ⇌ 2-Oxo-3-hydroxyisovalerate + H+ + NADPH in the cytoplasm. ketol-acid reductoisomerase (2,3-dihydroxy-3-methylbutanoate) (EC 1.1.1.86), encoded by HMPREF1144_RS14095 or HMPREF1144_RS32350.
- 2-methylacetoacetyl-CoA(4-) + CoA → Acetyl-CoA + Propanoyl-CoA in the cytoplasm. 2-Methylacetyl-CoA thiolase (EC 2.3.1.16), encoded by HMPREF1144_RS01770 or HMPREF1144_RS30295 or HMPREF1144_RS09300 or HMPREF1144_RS14030 or HMPREF1144_RS09015 or HMPREF1144_RS24290.
- H+ + (S)-methylmalonyl-CoA(5-) → CO2 + Propanoyl-CoA in the cytoplasm. Methylmalonyl Coenzyme A Decarboxylase (EC 4.1.1.9), encoded by HMPREF1144_RS29990.
- CoA + NAD+ + Propanal → H+ + NADH + Propanoyl-CoA in the cytoplasm. methylmalonate-semialdehyde dehydrogenase (propanol) (EC 1.2.1.27), encoded by HMPREF1144_RS10930.
- CoA + 3-oxopropanoate + NAD+ → Acetyl-CoA + CO2 + NADH in the cytoplasm. methylmalonate-semialdehyde dehydrogenase (malonic semialdehyde) (EC 1.2.1.27), encoded by HMPREF1144_RS07445 or HMPREF1144_RS07650.